A KEGG organism pathway
Organism: Neptunomonas japonica (Prokaryotes > Bacteria > other Gammaproteobacteria > Neptunomonas)
Projected from a reference pathway through KEGG orthologs, so not all of it need apply to this organism.
Only part of this genome's gene assignments is listed here.

[Genes]
- ligA (NEJAP_0748): DNA ligase (NAD+) [K01972; EC 6.5.1.2]
- dnaB (NEJAP_0846): replicative DNA helicase [K02314; EC 5.6.2.3]
- dnaG (NEJAP_0767): DNA primase [K02316; EC 2.7.7.101]
- polA (NEJAP_3640): DNA polymerase I [K02335; EC 2.7.7.7]
- dnaE (NEJAP_0587): DNA polymerase III subunit alpha [K02337; EC 2.7.7.7]
- dnaN (NEJAP_0002): DNA polymerase III subunit beta [K02338; EC 2.7.7.7]
- holC (NEJAP_3092): DNA polymerase III subunit chi [K02339; EC 2.7.7.7]
- holA (NEJAP_0515): DNA polymerase III subunit delta [K02340; EC 2.7.7.7]
- holB (NEJAP_1359): DNA polymerase III subunit delta' [K02341; EC 2.7.7.7]
- NEJAP_0709: DNA polymerase III subunit epsilon [K02342; EC 2.7.7.7]
- NEJAP_1229: DNA polymerase III subunit epsilon [K02342; EC 2.7.7.7]
- NEJAP_1533: DNA polymerase III subunit epsilon [K02342; EC 2.7.7.7]
- NEJAP_2168: DNA polymerase III subunit epsilon [K02342; EC 2.7.7.7]
- dnaX (NEJAP_1088): DNA polymerase III subunit gamma/tau [K02343; EC 2.7.7.7]
- ssb (NEJAP_3387): single-strand DNA-binding protein [K03111]
- rnhA (NEJAP_2169): ribonuclease HI [K03469; EC 3.1.26.4]
- rnhB (NEJAP_0586): ribonuclease HII [K03470; EC 3.1.26.4]

This pathway is DNA replication - Neptunomonas japonica.
KEGG pathway njp03030
Class: Genetic Information Processing > Replication and repair
